Pathway: Taurine and hypotaurine metabolism - Pseudotamlana carrageenivorans
KEGG pathway taj00430
Organism: Pseudotamlana carrageenivorans (Prokaryotes > Bacteria > Bacteroidota > Pseudotamlana)
Derived from the reference map by orthology, which does not show that the pathway is active here.
Class: Metabolism > Metabolism of other amino acids

Phosphate acetyltransferase-acetate kinase pathway, acetyl-CoA => acetate (module M00579, complete in this genome)
1) Acetyl-CoA <=> Acetyl phosphate. Acetyl-CoA + Orthophosphate <=> CoA + Acetyl phosphate (R00230, EC 2.3.1.8). Catalysed by phosphate acetyltransferase: C1A40_09760.
2) Acetyl phosphate <=> Acetate. ATP + Acetate <=> ADP + Acetyl phosphate (R00315, EC 2.7.2.1). Catalysed by acetate kinase: C1A40_09755.

Further reactions
* Taurine => 5-L-Glutamyl-taurine. (5-L-Glutamyl)-peptide + Taurine <=> Peptide + 5-L-Glutamyl-taurine (R01687, EC 2.3.2.2). Catalysed by gamma-glutamyltranspeptidase / glutathione hydrolase: ggt (C1A40_15815).
* L-Alanine <=> Pyruvate. L-Alanine + NAD+ + H2O <=> Pyruvate + Ammonia + NADH + H+ (R00396, EC 1.4.1.1). Catalysed by alanine dehydrogenase: ald (C1A40_09225), C1A40_15700.

Modules complete in this genome
* Phosphate acetyltransferase-acetate kinase pathway, acetyl-CoA => acetate (M00579)
